Organism: Caldithrix abyssi DSM 13497. Proteins placed by automatic annotation (unreviewed entries).

Sub-pathway: ADP-L-glycero-beta-D-manno-heptose from D-glycero-beta-D-manno-heptose 7-phosphate
Step 4 of 4: ADP-glyceromanno-heptose 6-epimerase (EC 5.1.3.20). Genes: hldD (Calab_0429, H1XQY0)
  ADP-D-glycero-beta-D-manno-heptose = ADP-L-glycero-beta-D-manno-heptose [RHEA:17577]

Pathway: ADP-L-glycero-beta-D-manno-heptose biosynthesis (nucleotide-sugar biosynthesis) in Caldithrix abyssi DSM 13497.
